Regulon: LOC104807486 targets
Species: Tarenaya hassleriana
Database: PlantRegMap
Product: NAC domain-containing protein 37
Method: promoter motif matches that lie in conserved elements or pass the FunTFBS conservation filter

Targets with a functional binding site (FunTFBS) (32):
LOC104798906, LOC104799156, LOC104800129, LOC104801058, LOC104802969, LOC104802977, LOC104803185, LOC104803452, LOC104803575, LOC104806307, LOC104806541, LOC104810376, LOC104810393, LOC104810953, LOC104811521, LOC104813076, LOC104815198, LOC104816801, LOC104817720, LOC104817906, LOC104819698, LOC104820197, LOC104820680, LOC104822510, LOC104823529,
LOC104824260, LOC104824965, LOC104825041, LOC104825355, LOC104825386, LOC104825742, TRNAD-GUC

Targets with a motif in a conserved element (116):
LOC104798927, LOC104799364, LOC104799777, LOC104800843, LOC104801033, LOC104801157, LOC104801302, LOC104801700, LOC104801861, LOC104802202, LOC104802237, LOC104802263, LOC104802407, LOC104802601, LOC104802733, LOC104803000, LOC104803113, LOC104803611, LOC104803637, LOC104803830, LOC104803883, LOC104804183, LOC104804185, LOC104804398, LOC104804414,
LOC104804633, LOC104804690, LOC104804815, LOC104804998, LOC104805793, LOC104805952, LOC104805984, LOC104806482, LOC104806839, LOC104806920, LOC104807467, LOC104807660, LOC104807802, LOC104807991, LOC104808834, LOC104808857, LOC104808909, LOC104808918, LOC104809380, LOC104809538, LOC104809955, LOC104810441, LOC104810442, LOC104810443, LOC104811166,
LOC104811169, LOC104811542, LOC104811614, LOC104811836, LOC104812060, LOC104812459, LOC104813128, LOC104813268, LOC104813422, LOC104813585, LOC104813733, LOC104814252, LOC104814737, LOC104814868, LOC104814874, LOC104814892, LOC104815095, LOC104815292, LOC104815607, LOC104815617, LOC104816205, LOC104816368, LOC104816574, LOC104817432, LOC104817927,
LOC104818228, LOC104818253, LOC104818443, LOC104818456, LOC104818493, LOC104818504, LOC104818622, LOC104818650, LOC104818984, LOC104819007, LOC104819371, LOC104819372, LOC104819513, LOC104820021, LOC104820022, LOC104820754, LOC104820844, LOC104820845, LOC104820854, LOC104821180, LOC104822735, LOC104823221, LOC104823273, LOC104823621, LOC104823835,
LOC104824138, LOC104824159, LOC104824303, LOC104824329, LOC104824402, LOC104824628, LOC104824844, LOC104825172, LOC104825482, LOC104825487, LOC104825865, LOC104826030, LOC104826187, LOC104827228, LOC104827482, LOC104827545
